Protein biosynthesis > mRNA quality control > Exon Junction complex (EJC) > core components > component Y14
Micromonas commoda, MapMan bin assignment (PLAZA 5.0)

Identifier: 17.3.1.1.3
Parent bin: Protein biosynthesis > mRNA quality control > Exon Junction complex (EJC) > core components

Genes assigned to this bin (1):
- MCO09G346
